Organism: Selaginella moellendorffii
Source: MapMan bin assignment (PLAZA 5.0)

Genes assigned to this bin (2):
- SMO140G0045
- SMO143G0134

MapMan bin: Chromatin organisation > post-translational histone modification > histone lysine methylation > class-I histone methyltransferase activities > PRC2 histone methylation complex > associated protein factors > PRC2-VRN-interacting factor (VIN3/VEL)
Identifier: 12.3.3.2.1.2.2
Parent bin: Chromatin organisation > post-translational histone modification > histone lysine methylation > class-I histone methyltransferase activities > PRC2 histone methylation complex > associated protein factors
